Ribosome biogenesis in eukaryotes - Candida tropicalis
KEGG pathway ctp03008
Organism: Candida tropicalis (Eukaryotes > Fungi > Ascomycetes > Pichiomycetes)
The steps and any description are KEGG's general ones. This genome's genes are matched to them by orthology.
Class: Genetic Information Processing > Translation

[Genes]
  CTRG_05982: casein kinase II beta' subunit [K03115]
  CTRG_01082: casein kinase II beta subunit [K03115]
  CTRG_05779: casein kinase II [K03097; EC 2.7.11.1]
  CTRG_01639: casein kinase II [K03097; EC 2.7.11.1]
  CTRG_01394: conserved hypothetical protein [K14544]
  CTRG_01344: conserved hypothetical protein [K14545]
  CTRG_05835: hypothetical protein [K14546]
  CTRG_06178: hypothetical protein [K14547]
  CTRG_02394: conserved hypothetical protein [K14548]
  CTRG_01866: conserved hypothetical protein [K14549]
  CTRG_03684: conserved hypothetical protein [K14550]
  CTRG_05579: conserved hypothetical protein [K14551]
  CTRG_00282: conserved hypothetical protein [K14552]
  CTRG_04982: conserved hypothetical protein [K14553]
  CTRG_01392: conserved hypothetical protein [K14554]
  CTRG_06000: conserved hypothetical protein [K14555]
  CTRG_03177: DOM34-interacting protein 2 [K14556]
  CTRG_04074: hypothetical protein [K14557]
  CTRG_01000: periodic tryptophan protein 2 [K14558]
  CTRG_01103: predicted protein [K14559]
  CTRG_01026: U3 small nucleolar ribonucleoprotein protein IMP3 [K14560]
  CTRG_00354: U3 small nucleolar ribonucleoprotein protein IMP4 [K14561]
  CTRG_03780: fibrillarin [K14563; EC 2.1.1.-]
  CTRG_05866: protein SIK1 [K14564]
  CTRG_03008: nucleolar protein NOP58 [K14565]
  CTRG_02311: NHP2/L7aE family protein [K12845]
  CTRG_03289: centromere/microtubule-binding protein CBF5 [K11131; EC 5.4.99.-]
  CTRG_00401: hypothetical protein [K11129]
  CTRG_03490: predicted protein [K11128]
  CTRG_02648: H/ACA ribonucleoprotein complex subunit 3 [K11130]
  CTRG_03183: hypothetical protein [K14566]
  CTRG_05878: conserved hypothetical protein [K14567]
  CTRG_05737: conserved hypothetical protein [K03685; EC 3.1.26.3]
  CTRG_04106: nucleolar essential protein 1 [K14568; EC 2.1.1.260]
  CTRG_04024: ribosome biogenesis protein BMS1 [K14569]
  CTRG_00388: hypothetical protein [K14521; EC 2.3.1.-]
  CTRG_01684: hypothetical protein [K11108]
  CTRG_00781: hypothetical protein [K01164; EC 3.1.26.5]
  CTRG_03816: hypothetical protein [K14522; EC 3.1.26.5]
  CTRG_05390: hypothetical protein [K03538; EC 3.1.26.5]
  CTRG_02562: hypothetical protein [K03537; EC 3.1.26.5]
  CTRG_00075: hypothetical protein [K14526; EC 3.1.26.5]
  CTRG_03533: predicted protein [K14528; EC 3.1.26.5]
  CTRG_04762: hypothetical protein [K03539; EC 3.1.26.5]
  CTRG_05474: predicted protein [K14531]
  CTRG_03612: predicted protein [K14532]
  CTRG_03968: conserved hypothetical protein [K14570; EC 3.1.-.-]
  CTRG_03595: hypothetical protein [K14570; EC 3.1.-.-]
  CTRG_01249: oligoribonuclease, mitochondrial precursor [K13288; EC 3.1.-.-]
  CTRG_03619: 5'-3' exoribonuclease 1 [K12618; EC 3.1.13.-]
  CTRG_00047: conserved hypothetical protein [K12619; EC 3.1.13.-]
  CTRG_02260: nucleolar GTP-binding protein 1 [K06943]
  CTRG_02727: nucleolar GTP-binding protein 2 [K14537]
  CTRG_02726: nucleolar GTP-binding protein 2 [K14537]
  CTRG_04047: conserved hypothetical protein [K14538]
  CTRG_03196: ribosome biogenesis ATPase RIX7 [K14571]
  CTRG_00053: conserved hypothetical protein [K14572]
  CTRG_00055: predicted protein [K14572]
  CTRG_04719: hypothetical protein [K14573]
  CTRG_02542: hypothetical protein [K11883]
  CTRG_02811: casein kinase I isoform epsilon [K14758; EC 2.7.11.1]
  CTRG_01792: GTP-binding nuclear protein GSP1/Ran [K07936]
  CTRG_01023: exportin-1 [K14290]
  CTRG_00663: nonsense-mediated mRNA decay protein 3 [K07562]
  CTRG_00369: hypothetical protein [K14284]
  CTRG_02052: conserved hypothetical protein [K14543]
  CTRG_03113: eukaryotic translation initiation factor 6 [K03264]
  CTRG_00261: conserved hypothetical protein [K14574]
  CTRG_03963: hypothetical protein [K14536; EC 3.6.5.-]
  CTRG_02919: conserved hypothetical protein [K14539; EC 3.6.1.-]
  CTRG_03097: protein AFG2 [K14575]
  CTRG_04301: hemoglobin and proliferation regulated protein HBR1 [K18532; EC 2.7.4.3]
  CTRG_04080: serine/threonine-protein kinase RIO1 [K07178; EC 2.7.11.1]
  CTRG_03107: serine/threonine-protein kinase RIO2 [K07179; EC 2.7.11.1]
